Pathway: Cell cycle - Struthio camelus australis (South African ostrich)
KEGG pathway scam04110
Organism: Struthio camelus australis (South African ostrich) (Eukaryotes > Animals > Birds > Palaeognathae)
Derived from the reference map by orthology, which does not show that the pathway is active here.
Class: Cellular Processes > Cell growth and death

Mitotic cell cycle progression is accomplished through a reproducible sequence of events, DNA replication (S phase) and mitosis (M phase) separated temporally by gaps known as G1 and G2 phases. Cyclin-dependent kinases (CDKs) are key regulatory enzymes, each consisting of a catalytic CDK subunit and an activating cyclin subunit. CDKs regulate the cell's progression through the phases of the cell cycle by modulating the activity of key substrates. Downstream targets of CDKs include transcription factor E2F and its regulator Rb. Precise activation and inactivation of CDKs at specific points in the cell cycle are required for orderly cell division. Cyclin-CDK inhibitors (CKIs), such as p16Ink4a, p15Ink4b, p27Kip1, and p21Cip1, are involved in the negative regulation of CDK activities, thus providing a pathway through which the cell cycle is negatively regulated. Eukaryotic cells respond to DNA damage by activating signaling pathways that promote cell cycle arrest and DNA repair. In response to DNA damage, the checkpoint kinase ATM phosphorylates and activates Chk2, which in turn directly phosphorylates and activates p53 tumor suppressor protein. p53 and its transcriptional targets play an important role in both G1 and G2 checkpoints. ATR-Chk1-mediated protein degradation of Cdc25A protein phosphatase is also a mechanism conferring intra-S-phase checkpoint activation.

## Interactions and regulation (reference wiring, genes placed by orthology)
* Key: -> activation, -| inhibition, => induced expression, =| repressed expression, --- binding, -+- dissociation, ..> indirect effect, -/- lost interaction, ... state change.
* GSK3B -| CCND1/CCND2/CCND3 (phosphorylation)
* the complex of SMAD4 + SMAD2/SMAD3 => CDKN1A/104146605 [CDKN1A]
* CDKN1A/104146605 [CDKN1A] -| the complex of CDK6 + CCND1/CCND2/CCND3; CCNE1/CCNE2; CCNA1/CCNA2
* the complex of CDK6 + CCND1/CCND2/CCND3 -| RBL1/RBL2; RB1 (phosphorylation)
* RBL1/RBL2 -+- the complex of TFDP1/TFDP2 + E2F4/E2F5
* RB1 -+- the complex of TFDP1/TFDP2 + E2F1/E2F2/E2F3
* the complex of TFDP1/TFDP2 + E2F1/E2F2/E2F3 => CCNE1/CCNE2
* CCNE1/CCNE2 -| CDKN1B; RB1 (phosphorylation)
* CDKN1B --- the complex of CDK6 + CCND1/CCND2/CCND3
* CDKN1B -| CCNA1/CCNA2
* CCNA1/CCNA2 -| RB1; E2F1/E2F2/E2F3; FZR1 (phosphorylation)
* TGFB2/TGFB3 -> SMAD2/SMAD3 (indirect effect)
* the complex of SKP1/CUL1/RBX1 + SKP2 -| CDKN1B; CDKN1A/104146605 [CDKN1A] (ubiquitination)
* MDM2 -| RB1
* ATM/ATR -> CHEK2 (phosphorylation)
* CHEK2 -| CDC25A; CDC25B/CDC25C (phosphorylation)
* CDC25A -> CDK6; CDK1 (dephosphorylation)
* CDC25B/CDC25C -> CDK1 (dephosphorylation)
* TTK -> MAD1L1 (phosphorylation)
* MAD1L1 -> MAD2L2
* CDKN2C -| the complex of CDK6 + CCND1/CCND2/CCND3
* GADD45G -> PCNA
* GADD45G -| CCNB1/CCNB2
* PCNA -| the complex of CDK6 + CCND1/CCND2/CCND3
* SFN -| CCNB1/CCNB2
* BUB1 --- BUB3
* YWHAZ group (YWHAZ, YWHAQ, YWHAB, YWHAE, YWHAG, YWHAH, 104148965 [YWHAB_Q_Z]) --- CDC25B/CDC25C
* the complex of BUB1B + MAD2L2 + BUB3 -| ANAPC1 group (ANAPC1, ANAPC2, CDC27, ANAPC4, ANAPC5, CDC16, ANAPC7, CDC23, ANAPC10, ANAPC13, ANAPC16)
* the complex of CDC20 + ANAPC1 group -| PTTG1 (ubiquitination)
* the complex of CDC20 + ANAPC1 group -> the complex of FZR1 + ANAPC1 group (indirect effect)
* PTTG1 -| ESPL1
* ESPL1 -| the complex of SMC3 + STAG1/STAG2/104138686 [STAG1_2] + RAD21 + SMC1B
* the complex of FZR1 + ANAPC1 group -| PLK1 (ubiquitination)
* PLK1 -> CDC25B/CDC25C (phosphorylation)
* the complex of CDK7 + CCNH -> CDK1 (phosphorylation)
* the complex of CDK1 + CCNA1/CCNA2 phosphorylates RB1
* the complex of CDK1 + CCNB1/CCNB2 -> PLK1 (phosphorylation)
* the complex of SKP1/CUL1/RBX1 + SKP2 -| CCNE1/CCNE2 (ubiquitination)
* ABL1 --- RB1
* HDAC1/HDAC2 --- RB1
* WEE2/WEE1 -| CDK1 (phosphorylation)
* CDKN1A/104146605 [CDKN1A] -| FBXO5 (indirect effect)
* the complex of FBXO5 + ANAPC1 group -| FZR1
* CDC14A/104148633 [CDC14]/104140892 [CDC14] -> the complex of FZR1 + ANAPC1 group (dephosphorylation)

## Genes
* CCND1 (104152854): G1/S-specific cyclin-D1 [K04503]
* CCND2 (104144405): G1/S-specific cyclin-D2 [K10151]
* CCND3 (104146463): G1/S-specific cyclin-D3 [K10152]
* CDK6 (104143688): cyclin-dependent kinase 6 [K02091; EC 2.7.11.22]
* RB1 (104146563): retinoblastoma-associated protein [K06618]
* RBL1 (104146929): retinoblastoma-like protein 1 isoform X1 [K04681]
* RBL2 (104146319): retinoblastoma-like protein 2 [K16332]
* ABL1 (104138266): tyrosine-protein kinase ABL1 isoform X1 [K06619; EC 2.7.10.2]
* HDAC1 (104148049): histone deacetylase 1 [K06067; EC 3.5.1.98]
* HDAC2 (104148496): histone deacetylase 2 [K06067; EC 3.5.1.98]
* E2F1 (104147959): transcription factor E2F1 [K17454]
* E2F2 (104152397): transcription factor E2F2 [K09389]
* E2F3 (104153094): transcription factor E2F3 [K06620]
* E2F4 (104150956): transcription factor E2F4 [K04682]
* E2F5 (104143931): transcription factor E2F5 isoform X1 [K04682]
* TFDP1 (104138052): transcription factor Dp-1 isoform X1 [K04683]
* TFDP2 (104153200): transcription factor Dp-2 isoform X1 [K09392]
* GSK3B (104153693): glycogen synthase kinase-3 beta [K03083; EC 2.7.11.26]
* TGFB2 (104140308): transforming growth factor beta-2 [K13376]
* TGFB3 (104144580): transforming growth factor beta-3 [K13377]
* SMAD2 (104138497): mothers against decapentaplegic homolog 2 isoform X1 [K04500]
* SMAD3 (104139223): mothers against decapentaplegic homolog 3 [K23605]
* SMAD4 (104138484): mothers against decapentaplegic homolog 4 isoform X1 [K04501]
* ZBTB17 (104141604): zinc finger and BTB domain-containing protein 17 [K10500]
* CDKN2C (104149614): cyclin-dependent kinase 4 inhibitor C [K06622]
* CDKN1B (104146602): cyclin-dependent kinase inhibitor 1B [K06624]
* CDKN1A (104142556): cyclin-dependent kinase inhibitor 1 [K06625]
* 104146605: cyclin-dependent kinase inhibitor 1-like isoform X1 [K06625]
* CCNE1 (104146354): G1/S-specific cyclin-E1 [K06626]
* CCNE2 (104144809): G1/S-specific cyclin-E2 isoform X1 [K06626]
* SKP1 (104146927): S-phase kinase-associated protein 1 [K03094]
* CUL1 (104150319): cullin-1 [K03347]
* RBX1 (104137962): E3 ubiquitin-protein ligase RBX1 [K03868; EC 2.3.2.32]
* SKP2 (104147787): S-phase kinase-associated protein 2 isoform X1 [K03875]
* CCNA1 (104151558): cyclin-A1 [K06627]
* CCNA2 (104144070): cyclin-A2 [K06627]
* CDT1 (104145368): DNA replication factor Cdt1 [K10727]
* ORC1 (104149578): origin recognition complex subunit 1 isoform X1 [K02603]
* ORC2 (104150185): origin recognition complex subunit 2 [K02604]
* ORC3 (104139920): origin recognition complex subunit 3 isoform X1 [K02605]
* ORC4 (104145691): LOW QUALITY PROTEIN: origin recognition complex subunit 4 [K02606]
* ORC5 (104140585): origin recognition complex subunit 5 [K02607]
* ORC6 (104146419): origin recognition complex subunit 6 [K02608]
* MCM2 (104140532): DNA replication licensing factor MCM2 [K02540; EC 5.6.2.3]
* MCM3 (104145391): DNA replication licensing factor MCM3 [K02541; EC 5.6.2.3]
* MCM4 (104149478): DNA replication licensing factor MCM4 [K02212; EC 5.6.2.3]
* MCM5 (104150219): DNA replication licensing factor MCM5 [K02209; EC 5.6.2.3]
* MCM6 (104145725): DNA replication licensing factor MCM6 [K02542; EC 5.6.2.3]
* CDC45 (104138916): cell division control protein 45 homolog [K06628]
* TICRR (104148392): treslin [K26117]
* MTBP (104149402): mdm2-binding protein [K26116]
* CDC7 (104149075): cell division cycle 7-related protein kinase [K02214; EC 2.7.11.1]
* DBF4 (104144100): protein DBF4 homolog A [K06629]
* DBF4B (104150847): protein DBF4 homolog B isoform X1 [K06629]
* CDK1 (104141178): cyclin-dependent kinase 1 isoform X1 [K02087; EC 2.7.11.22, 2.7.11.23]
* CCNB1 (104152998): G2/mitotic-specific cyclin-B1 [K05868]
* CCNB2 (104148426): G2/mitotic-specific cyclin-B2 [K21770]
* CDC25B (104147506): M-phase inducer phosphatase 2 [K05866; EC 3.1.3.48]
* CDC25C (104140178): M-phase inducer phosphatase 3 isoform X1 [K05867; EC 3.1.3.48]
* YWHAZ (104144844): 14-3-3 protein zeta/delta [K16197]
* 104148965: 14-3-3 protein zeta [K16197]
* YWHAQ (104147608): 14-3-3 protein theta [K16197]
* YWHAB (104141694): 14-3-3 protein beta/alpha [K16197]
* YWHAE (104144725): 14-3-3 protein epsilon isoform X1 [K06630]
* YWHAG (104146173): 14-3-3 protein gamma isoform X1 [K16198]
* YWHAH (104152243): 14-3-3 protein eta [K16198]
* PLK1 (104139206): serine/threonine-protein kinase PLK1 [K06631; EC 2.7.11.21]
* WEE2 (104147393): wee1-like protein kinase 2 [K06632; EC 2.7.11.1]
* WEE1 (104147533): wee1-like protein kinase [K06632; EC 2.7.11.1]
* CCNH (104150035): cyclin-H isoform X1 [K06634]
* CDK7 (104152996): cyclin-dependent kinase 7 [K02202; EC 2.7.11.22, 2.7.11.23]
* ANAPC1 (104151809): anaphase-promoting complex subunit 1 [K03348]
* ANAPC2 (104139825): anaphase-promoting complex subunit 2 [K03349]
* CDC27 (104144783): LOW QUALITY PROTEIN: cell division cycle protein 27 homolog [K03350]
* ANAPC4 (104143054): anaphase-promoting complex subunit 4 [K03351]
* ANAPC5 (104138799): anaphase-promoting complex subunit 5 isoform X1 [K03352]
* CDC16 (104138076): cell division cycle protein 16 homolog [K03353]
* ANAPC7 (104138891): anaphase-promoting complex subunit 7 [K03354]
* CDC23 (104146464): cell division cycle protein 23 homolog isoform X1 [K03355]
* ANAPC10 (104153379): anaphase-promoting complex subunit 10 isoform X1 [K03357]
* ANAPC13 (104154210): anaphase-promoting complex subunit 13 [K12456]
* ANAPC16 (104144486): anaphase-promoting complex subunit 16 [K25229]
* CDC20 (104141463): cell division cycle protein 20 homolog [K03363]
* PTTG1 (104151036): securin [K06635]
* ESPL1 (104152524): separin [K02365; EC 3.4.22.49]
* SMC1B (104146670): structural maintenance of chromosomes protein 1B [K06636]
* SMC3 (104142448): structural maintenance of chromosomes protein 3 [K06669]
* RAD21 (104150070): double-strand-break repair protein rad21 homolog [K06670]
* STAG1 (104154198): cohesin subunit SA-1 isoform X1 [K06671]
* STAG2 (104149839): cohesin subunit SA-2 isoform X1 [K06671]
* 104138686: cohesin subunit SA-2-like isoform X1 [K06671]
* ATRX (104150926): transcriptional regulator ATRX isoform X1 [K10779]
* DDX11 (104147386): probable ATP-dependent RNA helicase DDX11 [K11273; EC 5.6.2.7]
* NIPBL (104147790): nipped-B-like protein isoform X1 [K06672]
* MAU2 (104152319): MAU2 chromatid cohesion factor homolog [K11266]
* HDAC8 (104149838): histone deacetylase 8 isoform X1 [K11405; EC 3.5.1.98]
* ESCO2 (104154083): N-acetyltransferase ESCO2 [K11268; EC 2.3.1.-]
* ESCO1 (104139087): N-acetyltransferase ESCO1 isoform X1 [K11268; EC 2.3.1.-]
* PDS5B (104151571): sister chromatid cohesion protein PDS5 homolog B isoform X1 [K11267]
* PDS5A (104143088): LOW QUALITY PROTEIN: sister chromatid cohesion protein PDS5 homolog A [K11267]
* WAPAL (104151265): wings apart-like protein homolog isoform X1 [K25163]
* 104151770: aurora kinase B-A-like [K11479; EC 2.7.11.1]
* SGOL1 (104145064): shugoshin-like 1 [K11580]
* PPP2CB (104152075): serine/threonine-protein phosphatase 2A catalytic subunit beta isoform [K04382; EC 3.1.3.16]
* PPP2CA (104146932): serine/threonine-protein phosphatase 2A catalytic subunit alpha isoform [K04382; EC 3.1.3.16]
* PPP2R5A (104140288): serine/threonine-protein phosphatase 2A 56 kDa regulatory subunit alpha isoform [K11584]
* PPP2R5D (104142941): serine/threonine-protein phosphatase 2A 56 kDa regulatory subunit delta isoform isoform X1 [K11584]
* PPP2R5E (104141410): serine/threonine-protein phosphatase 2A 56 kDa regulatory subunit epsilon isoform isoform X1 [K11584]
* PPP2R5C (104144460): serine/threonine-protein phosphatase 2A 56 kDa regulatory subunit gamma isoform [K11584]
* NDC80 (104139094): kinetochore protein NDC80 homolog [K11547]
* CASC5 (104141475): protein CASC5 [K11542]
* TTK (104139888): dual specificity protein kinase TTK [K08866; EC 2.7.12.1]
* MAD1L1 (104153937): mitotic spindle assembly checkpoint protein MAD1 [K06679]
* MAD2L2 (104141867): mitotic spindle assembly checkpoint protein MAD2B isoform X1 [K13728]
* BUB1B (104141483): mitotic checkpoint serine/threonine-protein kinase BUB1 beta [K06637; EC 2.7.11.1]
* BUB3 (104141310): mitotic checkpoint protein BUB3 isoform X1 [K02180]
* BUB1 (104151876): mitotic checkpoint serine/threonine-protein kinase BUB1 [K02178; EC 2.7.11.1]
* TRIP13 (104145162): pachytene checkpoint protein 2 homolog [K22399]
* MAD2L1BP (104151742): MAD2L1-binding protein [K26093]
* FZR1 (104140860): fizzy-related protein homolog [K03364]
* FBXO5 (104140139): F-box only protein 5 [K10292]
* 104148633: dual specificity protein phosphatase CDC14B-like [K06639; EC 3.1.3.16, 3.1.3.48]
* CDC14A (104151274): dual specificity protein phosphatase CDC14A [K06639; EC 3.1.3.16, 3.1.3.48]
* 104140892: dual specificity protein phosphatase CDC14B-like [K06639; EC 3.1.3.16, 3.1.3.48]
* EP300 (104137896): LOW QUALITY PROTEIN: histone acetyltransferase p300 [K04498; EC 2.3.1.48]
* CREBBP (104143885): CREB-binding protein isoform X1 [K04498; EC 2.3.1.48]
* PRKDC (104149477): DNA-dependent protein kinase catalytic subunit [K06642; EC 2.7.11.1]
* ATR (104153229): LOW QUALITY PROTEIN: serine/threonine-protein kinase ATR [K06640; EC 2.7.11.1]
* ATM (104149904): serine-protein kinase ATM isoform X1 [K04728; EC 2.7.11.1]
* MDM2 (104142045): E3 ubiquitin-protein ligase Mdm2 isoform X1 [K06643; EC 2.3.2.27]
* GADD45G (104150283): growth arrest and DNA damage-inducible protein GADD45 gamma [K04402]
* PCNA (104140544): proliferating cell nuclear antigen [K04802]
* SFN (104148998): 14-3-3 protein sigma [K06644]
* CHEK2 (104142411): serine/threonine-protein kinase Chk2 isoform X1 [K06641; EC 2.7.11.1]
* CDC25A (104150100): M-phase inducer phosphatase 1 [K06645; EC 3.1.3.48]
